Organism: Oryza sativa ssp. japonica
Source: MapMan bin assignment (PLAZA 5.0)

Genes assigned to this bin (4):
LOC4330718, LOC4340921, LOC9268279, LOC4343979

MapMan bin: Lipid metabolism > sphingolipid biosynthesis > sphingobase hydroxylase (SBH)
Identifier: 5.4.4
Parent bin: Lipid metabolism > sphingolipid biosynthesis
